ecModel_batch_improved (Yeast-Species-GEMs, ec_Lachancea_thermotolerans_GEM): Sulfur metabolism
Organism: Lachancea thermotolerans
22 reactions and 36 genes.

- ADP + GTP + H+ -> P1-(5'-adenosyl),P4-(5'-guanosyl) tetraphosphate + phosphate in the cytoplasm. ATP adenylyltransferase (EC 2.7.7.5, 2.7.7.53), encoded by C5DK05_LACTC.
- GDP + GTP + H+ -> P(1),P(4)-bis(5'-guanosyl) tetraphosphate + phosphate in the cytoplasm. ATP adenylyltransferase (EC 2.7.7.5, 2.7.7.53), encoded by C5DK05_LACTC.
- methanethiol + O-acetyl-L-homoserine -> acetate + H+ + L-methionine in the cytoplasm. O-acetylhomoserine (thiol)-lyase (EC 2.5.1.47, 2.5.1.49), encoded by C5DGA4_LACTC.
- ADP + H+ + sulphate -> 5'-adenylyl sulfate + phosphate in the cytoplasm. sulfate adenylyltransferase (ADP) (EC 2.7.7.5, 2.7.7.53), encoded by C5DK05_LACTC.
- 5'-adenylyl sulfate + ATP + 6.3131e-05 prot_C5DGL6 -> 3'-phospho-5'-adenylyl sulfate + ADP + H+ in the cytoplasm. adenylyl-sulfate kinase (No1), encoded by C5DGL6_LACTC.
- 3'-phospho-5'-adenylyl sulfate + TRX1 -> adenosine 3',5'-bismonophosphate + 2 H+ + sulphite + TRX1 disulphide in the cytoplasm. phosphoadenylyl-sulfate reductase (thioredoxin) (EC 1.8.4.8), encoded by C5DC97_LACTC and C5DJS1_LACTC.
- adenosine 3',5'-bismonophosphate + H2O -> AMP + phosphate in the cytoplasm. 3',5'-bisphosphate nucleotidase (EC 3.1.3.7), encoded by C5DEF8_LACTC.
- 5 H+ + 3 NADPH + sulphite -> 3 H2O + hydrogen sulfide + 3 NADP(+) in the cytoplasm. sulfite reductase (NADPH2) (EC 1.8.1.2), encoded by C5DHJ4_LACTC and C5DFS4_LACTC.
- hydrogen sulfide + O-acetyl-L-serine -> acetate + H+ + L-cysteine in the cytoplasm. cysteine synthase (EC 2.5.1.47, 2.5.1.49), encoded by C5DGA4_LACTC.
- L-cysteine + O-acetyl-L-homoserine -> acetate + H+ + L-cystathionine in the cytoplasm. cystathionine gamma-synthase (EC 2.5.1.48), encoded by C5DFU1_LACTC or C5DLF9_LACTC.
- hydrogen sulfide + O-acetyl-L-homoserine -> acetate + H+ + L-homocysteine in the cytoplasm. O-acetylhomoserine (thiol)-lyase (EC 2.5.1.47, 2.5.1.49), encoded by C5DGA4_LACTC.
- ATP + H+ + sulphate + 0.00018643 prot_C5DCC5 -> 5'-adenylyl sulfate + diphosphate in the cytoplasm. sulfate adenylyltransferase (No1), encoded by C5DCC5_LACTC.
- (R)-lactate [cytoplasm] + 2 ferricytochrome c [mitochondrion] -> 2 ferrocytochrome c [mitochondrion] + pyruvate [cytoplasm]. (R)-lactate:ferricytochrome-c 2-oxidoreductase (EC 1.1.2.4, 1.1.99.-), encoded by (C5DDS3_LACTC and C5DBT8_LACTC) or (C5DCP6_LACTC and C5DDS3_LACTC) or (C5DLY6_LACTC and C5DDS3_LACTC).
- 2 ferrocytochrome c [mitochondrion] + hydrogen peroxide [mitochondrion] + 2.7778e-07 prot_C5DDS3 [cytoplasm] + 2.7778e-07 prot_C5DKJ3 [cytoplasm] -> 2 ferricytochrome c [mitochondrion] + 2 H2O [mitochondrion]. ferrocytochrome-c:hydrogen-peroxide oxidoreductase (No1), encoded by C5DDS3_LACTC and C5DKJ3_LACTC.
- (R)-lactate + 2 ferricytochrome c -> 2 ferrocytochrome c + pyruvate in the mitochondrion. (R)-lactate:ferricytochrome-c 2-oxidoreductase (EC 1.1.2.4, 1.1.99.-), encoded by C5DBT8_LACTC and C5DDS3_LACTC.
- ferrocytochrome c + 1.266 H+ + 0.25 oxygen -> pmet_r_0438 in the mitochondrion. ferrocytochrome-c:oxygen oxidoreductase (arm), encoded by (C5DFE8_LACTC and C5DDS3_LACTC and C5DHR7_LACTC and C5DM87_LACTC and C5DI34_LACTC and C5DFE7_LACTC and C5DDX9_LACTC) or (C5DFE8_LACTC and C5DDS3_LACTC and C5DHR7_LACTC and C5DM87_LACTC and C5DI33_LACTC and C5DFE7_LACTC and C5DDX9_LACTC) or (C5DC28_LACTC and C5DFE8_LACTC and C5DI84_LACTC and C5DF98_LACTC and C5DCR2_LACTC and C5DEW9_LACTC) or (C5DCH8_LACTC and C5DFE8_LACTC and C5DI84_LACTC and C5DF98_LACTC and C5DCR2_LACTC and C5DEW9_LACTC).
- 2.3148e-05 prot_C5DDS3 [cytoplasm] + pmet_r_0438 [mitochondrion] + 2.3148e-05 prot_C5DDX9 [cytoplasm] + 2.3148e-05 prot_C5DFE7 [cytoplasm] + 2.3148e-05 prot_C5DFE8 [cytoplasm] + 2.3148e-05 prot_C5DHR7 [cytoplasm] + 2.3148e-05 prot_C5DI34 [cytoplasm] + 2.3148e-05 prot_C5DM87 [cytoplasm] -> ferricytochrome c [mitochondrion] + 0.633 H+ [cytoplasm] + 0.5 H2O [mitochondrion]. ferrocytochrome-c:oxygen oxidoreductase (No1), encoded by C5DFE8_LACTC and C5DDS3_LACTC and C5DHR7_LACTC and C5DM87_LACTC and C5DI34_LACTC and C5DFE7_LACTC and C5DDX9_LACTC.
- (S)-lactate [cytoplasm] + 2 ferricytochrome c [mitochondrion] -> 2 ferrocytochrome c [mitochondrion] + pyruvate [cytoplasm]. (S)-lactate:ferricytochrome-c 2-oxidoreductase (EC 1.1.2.3), encoded by C5DDS3_LACTC and C5DES8_LACTC.
- 2 ferricytochrome c [mitochondrion] + 1.266 H+ [mitochondrion] + ubiquinol-6 [mitochondrion] + 2.6838e-06 prot_C5DDS3 [cytoplasm] + 2.6838e-06 prot_C5DB89 [cytoplasm] + 2.6838e-06 prot_C5DGM4 [cytoplasm] + 2.6838e-06 prot_C5DH67 [cytoplasm] + 2.6838e-06 prot_C5DJM3 [cytoplasm] + 2.6838e-06 prot_C5DK04 [cytoplasm] + 2.6838e-06 prot_C5E3K6 [cytoplasm] -> 2 ferrocytochrome c [mitochondrion] + 2.532 H+ [cytoplasm] + ubiquinone-6 [mitochondrion]. ubiquinol:ferricytochrome c reductase (No1), encoded by C5DH67_LACTC and C5DK04_LACTC and C5E3K6_LACTC and C5DDS3_LACTC and C5DGM4_LACTC and C5DJM3_LACTC and C5DB89_LACTC.
- 2.3148e-05 prot_C5DDS3 [cytoplasm] + pmet_r_0438 [mitochondrion] + 2.3148e-05 prot_C5DDX9 [cytoplasm] + 2.3148e-05 prot_C5DFE7 [cytoplasm] + 2.3148e-05 prot_C5DFE8 [cytoplasm] + 2.3148e-05 prot_C5DHR7 [cytoplasm] + 2.3148e-05 prot_C5DM87 [cytoplasm] + 2.3148e-05 prot_C5DI33 [cytoplasm] -> ferricytochrome c [mitochondrion] + 0.633 H+ [cytoplasm] + 0.5 H2O [mitochondrion]. ferrocytochrome-c:oxygen oxidoreductase (No2), encoded by C5DFE8_LACTC and C5DDS3_LACTC and C5DHR7_LACTC and C5DM87_LACTC and C5DI33_LACTC and C5DFE7_LACTC and C5DDX9_LACTC.
- pmet_r_0438 [mitochondrion] + 2.3148e-05 prot_C5DFE8 [cytoplasm] + 2.3148e-05 prot_C5DC28 [cytoplasm] + 2.3148e-05 prot_C5DCR2 [cytoplasm] + 2.3148e-05 prot_C5DEW9 [cytoplasm] + 2.3148e-05 prot_C5DF98 [cytoplasm] + 2.3148e-05 prot_C5DI84 [cytoplasm] -> ferricytochrome c [mitochondrion] + 0.633 H+ [cytoplasm] + 0.5 H2O [mitochondrion]. ferrocytochrome-c:oxygen oxidoreductase (No3), encoded by C5DC28_LACTC and C5DFE8_LACTC and C5DI84_LACTC and C5DF98_LACTC and C5DCR2_LACTC and C5DEW9_LACTC.
- pmet_r_0438 [mitochondrion] + 2.3148e-05 prot_C5DFE8 [cytoplasm] + 2.3148e-05 prot_C5DCR2 [cytoplasm] + 2.3148e-05 prot_C5DEW9 [cytoplasm] + 2.3148e-05 prot_C5DF98 [cytoplasm] + 2.3148e-05 prot_C5DI84 [cytoplasm] + 2.3148e-05 prot_C5DCH8 [cytoplasm] -> ferricytochrome c [mitochondrion] + 0.633 H+ [cytoplasm] + 0.5 H2O [mitochondrion]. ferrocytochrome-c:oxygen oxidoreductase (No4), encoded by C5DCH8_LACTC and C5DFE8_LACTC and C5DI84_LACTC and C5DF98_LACTC and C5DCR2_LACTC and C5DEW9_LACTC.

Genes: C5DDS3_LACTC, C5DBT8_LACTC, C5DCP6_LACTC, C5DLY6_LACTC, C5DES8_LACTC, C5DEF8_LACTC, C5DK05_LACTC, C5DFU1_LACTC, C5DLF9_LACTC, C5DGA4_LACTC, C5DC97_LACTC, C5DJS1_LACTC, C5DHJ4_LACTC, C5DFS4_LACTC, C5DGL6_LACTC, C5DKJ3_LACTC, C5DFE8_LACTC, C5DHR7_LACTC, C5DM87_LACTC, C5DI34_LACTC, C5DFE7_LACTC, C5DDX9_LACTC, C5DI33_LACTC, C5DC28_LACTC, C5DI84_LACTC, C5DF98_LACTC, C5DCR2_LACTC, C5DEW9_LACTC, C5DCH8_LACTC, C5DH67_LACTC, C5DK04_LACTC, C5E3K6_LACTC, C5DGM4_LACTC, C5DJM3_LACTC, C5DB89_LACTC, C5DCC5_LACTC